One subsystem of AGORA2 Desulfovibrio piger ATCC 29098, a genome-scale metabolic model of Desulfovibrio piger ATCC 29098, version 2.01: 10 reactions and 6 genes.

1. 1-deoxy-D-xylulose 5-phosphate synthase, EC 4.1.3.37
   Glyceraldehyde 3-phosphate + H+ + Pyruvate -> CO2 + 1-deoxy-D-xylulose 5-phosphate  (cytosol)
   Genes: 411464.8.849.peg

2. 1-deoxy-D-xylulose reductoisomerase, reversible, EC 1.1.1.267
   1-deoxy-D-xylulose 5-phosphate + H+ + NADPH <-> 2-C-methyl-D-erythritol 4-phosphate + NADP+  (cytosol)
   Genes: 411464.8.peg.1748

3. 2-C-methyl-D-erythritol 4-phosphate cytidylyltransferase, EC 2.7.7.60
   2-C-methyl-D-erythritol 4-phosphate + CTP + H+ -> 4-(cytidine 5-diphospho)-2-C-methyl-D-erythritol + Diphosphate  (cytosol)
   Genes: 411464.8.peg.450

4. 4-(cytidine 5-diphospho)-2-C-methyl-D-erythritol kinase, EC 2.7.1.148
   4-(cytidine 5-diphospho)-2-C-methyl-D-erythritol + ATP -> 2-phospho-4-(cytidine 5-diphospho)-2-C-methyl-D-erythritol + ADP + H+  (cytosol)
   Genes: 411464.8.peg.962

5. 2-C-methyl-D-erythritol 2,4-cyclodiphosphate synthase, EC 4.6.1.12
   2-phospho-4-(cytidine 5-diphospho)-2-C-methyl-D-erythritol -> 2-C-methyl-D-erythritol 2,4-cyclodiphosphate + CMP  (cytosol)
   Genes: 411464.8.peg.450

6. 2C-methyl-D-erythritol 2,4 cyclodiphosphate dehydratase, EC 1.17.7.1
   2-C-methyl-D-erythritol 2,4-cyclodiphosphate + NADH -> 1-hydroxy-2-methyl-2-(E)-butenyl 4-diphosphate + H2O + NAD+  (cytosol)
   Genes: 411464.8.peg.843

7. 1-hydroxy-2-methyl-2-(E)-butenyl 4-diphosphate reductase (dmpp), EC 1.17.1.2
   1-hydroxy-2-methyl-2-(E)-butenyl 4-diphosphate + H+ + NADH -> Dimethylallyl diphosphate + H2O + NAD+  (cytosol)
   Genes: 411464.8.peg.1628

8. 4-hydroxy-3-methylbut-2-enyl diphosphate reductase (NADP), reversible, EC 1.17.1.2
   1-hydroxy-2-methyl-2-(E)-butenyl 4-diphosphate + H+ + NADPH <-> Dimethylallyl diphosphate + H2O + NADP+  (cytosol)
   Genes: 411464.8.peg.1628

9. 1-hydroxy-2-methyl-2-(E)-butenyl 4-diphosphate reductase (ipdp), EC 1.17.1.2
   1-hydroxy-2-methyl-2-(E)-butenyl 4-diphosphate + H+ + NADH -> H2O + Isopentenyl diphosphate + NAD+  (cytosol)
   Genes: 411464.8.peg.1628

10. isopentenyl-diphosphateNAD(P)+ oxidoreductase, EC 1.17.1.2
   1-hydroxy-2-methyl-2-(E)-butenyl 4-diphosphate + H+ + NADPH -> H2O + Isopentenyl diphosphate + NADP+  (cytosol)
   Genes: 411464.8.peg.1628

Genes: 411464.8.peg.962, 411464.8.peg.1628, 411464.8.peg.1748, 411464.8.849.peg, 411464.8.peg.843, 411464.8.peg.450

Subsystem: Terpenoid backbone biosynthesis